Organism: Zymomonas mobilis subsp. mobilis ZM4 = ATCC 31821. Proteins placed by automatic annotation (unreviewed entries).

Sub-pathway: 7,8-diaminononanoate from 8-amino-7-oxononanoate (SAM route)
Step 1 of 1: adenosylmethionine--8-amino-7-oxononanoate transaminase (EC 2.6.1.62). Genes: bioA (ZMO1918, Q5NL68)
  (8S)-8-amino-7-oxononanoate + S-adenosyl-L-methionine = S-adenosyl-4-methylsulfanyl-2-oxobutanoate + (7R,8S)-7,8-diammoniononanoate [RHEA:16861]

Sub-pathway: biotin from 7,8-diaminononanoate
Step 1 of 2: dethiobiotin synthase (EC 6.3.3.3). Genes: bioD (ZMO1915, Q5NL71)
  (7R,8S)-7,8-diammoniononanoate + CO2 + ATP = (4R,5S)-dethiobiotin + ADP + phosphate + 3 H(+) [RHEA:15805]

Pathway: biotin biosynthesis (cofactor biosynthesis) in Zymomonas mobilis subsp. mobilis ZM4 = ATCC 31821.
